Organism: Leptospira perdikensis. Proteins placed by automatic annotation (unreviewed entries).

Sub-pathway: L-seryl-tRNA(Sec) from L-serine and tRNA(Sec)
Step 1 of 1: serine--tRNA ligase (EC 6.1.1.11). Genes: serS (EHQ49_01825, A0A4R9JHX1)
  tRNA(Sec) + L-serine + ATP = L-seryl-tRNA(Sec) + AMP + diphosphate + H(+) [RHEA:42580]
  tRNA(Ser) + L-serine + ATP = L-seryl-tRNA(Ser) + AMP + diphosphate + H(+) [RHEA:12292]

Pathway: selenocysteinyl-tRNA(Sec) biosynthesis (aminoacyl-trna biosynthesis) in Leptospira perdikensis.
